RNA processing > organelle machinery > pre-mRNA splicing > mitochondrial RNA splicing > group-II intron splicing > splicing factor (MISF26)
Pisum sativum, MapMan bin assignment (PLAZA 5.0)

Identifier: 16.11.4.2.1.10
Parent bin: RNA processing > organelle machinery > pre-mRNA splicing > mitochondrial RNA splicing > group-II intron splicing

Genes assigned to this bin (1):
- Psat6g098880
